Vitamins and Cofactor Biosynthesis in Flavobacterium xueshanense CGMCC 1 9227
Subsystem of EMBL GEMs Flavobacterium xueshanense CGMCC 1 9227, a genome-scale metabolic model of Flavobacterium xueshanense CGMCC 1 9227. It holds 4 reactions and 3 genes.
The model file names no subsystems; reactions are grouped by the subsystem or pathway that their identifiers have in BiGG, VMH, KEGG or MetaCyc, so a group may be only a fragment of its pathway.

1. Acyl Carrier Protein Synthase, EC 3.6.1.-
   CoA + H2O => 2 H+ + Pantetheine 4'-phosphate + Adenosine 3',5'-bisphosphate  (cytosol)
   Genes: WP_091205719.1

2. 5,10-methylenetetrahydrofolate reductase (FADH2), EC 1.7.99.5
   FADH2 + H+ + 5,10-Methylenetetrahydrofolate => 5-Methyltetrahydrofolate + FAD  (cytosol)

3. Phosphopantothenate-cysteine ligase, EC 6.3.2.5
   D-4'-Phosphopantothenate + CTP + L-Cysteine => N-((R)-4-Phosphopantothenoyl)-L-cysteine + CDP + H+ + Phosphate  (cytosol)
   Genes: WP_091204715.1

4. Protoporphyrinogen oxidase (anaerobic, FAD)
   3 FAD + Protoporphyrinogen IX => 3 FADH2 + Protoporphyrin  (cytosol)
   Genes: WP_091208789.1